RNA biosynthesis > DNA-dependent RNA polymerase complexes > RNA polymerase II complex > subunit NRPB4
Manihot esculenta, MapMan bin assignment (MapMan store resource 540)

Identifier: 15.1.2.4
Parent bin: RNA biosynthesis > DNA-dependent RNA polymerase complexes > RNA polymerase II complex

Genes assigned to this bin (2):
- LOC110622111 (DNA-directed RNA polymerase II subunit 4)
- LOC110620444 (DNA-directed RNA polymerase II subunit 4)
